Organism: Fragaria vesca
Source: MapMan bin assignment (PLAZA 5.0)

Genes assigned to this bin (6):
FvH4_1g04340 FvH4_2g29570 FvH4_2g35890 FvH4_4g00820 FvH4_6g03350 FvH4_6g30420

MapMan bin: RNA biosynthesis > transcriptional regulation > transcription factor (TCX/CPP)
Identifier: 15.5.9
Parent bin: RNA biosynthesis > transcriptional regulation
